# Cell cycle organisation > organellar DNA replication > DNA recombination > recombination mediator (RAD52)

Organism: Quercus lobata
Source: MapMan bin assignment (PLAZA 5.0)

Genes assigned to this bin (1):
- RAD52-2 (cobalt ion-binding protein)

Identifier: 13.5.7.2
Parent bin: Cell cycle organisation > organellar DNA replication > DNA recombination
